MapMan bin: RNA processing > organelle machinery > pre-mRNA splicing > plastidial RNA splicing > group-II intron splicing > splicing factor (PBF2)
Species: Citrus clementina
Database: MapMan bin assignment (PLAZA 5.0)
Identifier: 16.11.4.1.1.12
Parent bin: RNA processing > organelle machinery > pre-mRNA splicing > plastidial RNA splicing > group-II intron splicing

Genes assigned to this bin (1):
- LOC18055506 (pentatricopeptide repeat-containing protein At3g42630)
